Organism: Pannonibacter indicus. Proteins placed by automatic annotation (unreviewed entries).

Member: ribonucleoside-diphosphate reductase (EC 1.17.4.1). Genes: Ga0061067_102283 (A0A0K6HQ79), Ga0061067_102284 (A0A0K6HQJ0)
  a 2'-deoxyribonucleoside 5'-diphosphate + [thioredoxin]-disulfide + H2O = a ribonucleoside 5'-diphosphate + [thioredoxin]-dithiol [RHEA:23252]

Pathway: DNA replication (genetic information processing) in Pannonibacter indicus.
